Aeromonas media WS

Carbohydrate-active enzymes of this genome, by CAZy family (locus or protein name [GenBank protein]).
Taxonomy ID: 1208104
Lineage: cellular organisms; Bacteria; Pseudomonadati; Pseudomonadota; Gammaproteobacteria; Aeromonadales; Aeromonadaceae; Aeromonas; Aeromonas media
Glycoside Hydrolases (GH) in 46 proteins; GlycosylTransferases (GT) in 30 proteins; Carbohydrate Esterases (CE) in 2 proteins; Auxiliary Activitys (AA) in 1 proteins; Carbohydrate-Binding Modules (CBM) in 16 proteins

GH1 (3): B224_2481 [AHX61072.1]; B224_2653 [AHX61188.1]; B224_0181 [AHX59407.1]
GH2 (2): B224_5413 [AHX63148.1]; B224_5095 [AHX62929.1]
GH3 (2): B224_2473 [AHX61067.1]; B224_1238 [AHX60168.1]
GH5 (2): B224_0634 [AHX59726.1]; B224_4215 [AHX62313.1]
GH8 (1): B224_5885 [AHX63490.1]
GH9 (1): B224_1115 [AHX60073.1]
GH13 (5): B224_4878 [AHX62780.1]; B224_0427 [AHX59581.1]; B224_0172 [AHX59400.1]; B224_2611 [AHX61163.1]; B224_4013 [AHX62166.1]
GH18+CBM5+CBM5 (1): B224_4317 [AHX62384.1]
GH19+CBM5 (1): B224_2416 [AHX61021.1]
GH20 (2): B224_3655 [AHX61913.1]; B224_1113 [AHX60070.1]
GH23 (6): B224_0246 [AHX59453.1]; B224_2022 [AHX60730.1]; B224_2756 [AHX61262.1]; B224_3611 [AHX61886.1]; B224_3885 [AHX62077.1]; B224_4350 [AHX62404.1]
GH23+CBM50+CBM50+CBM50 (1): B224_3603 [AHX61880.1]
GH24 (1): B224_1721 (fragment) [AHX60510.1]
GH32 (1): B224_1314 [AHX60217.1]
GH36 (1): B224_1691 [AHX60485.1]
GH43 (1): B224_4207 [AHX62308.1]
GH63 (1): B224_1090 [AHX60054.1]
GH73 (1): B224_3254 [AHX61627.1]
GH77 (1): B224_5829 [AHX63449.1]
GH84 (1): B224_3724 [AHX61963.1]
GH102 (1): B224_2390 [AHX61003.1]
GH103 (3): B224_0992 [AHX59981.1]; B224_2131 [AHX60811.1]; B224_3637 [AHX61901.1]
GHnc (2): B224_4528 [AHX62523.1]; B224_2296 [AHX60929.1]
GT1 (1): B224_4458 [AHX62475.1]
GT2 (6): B224_4348 [AHX62402.1]; B224_4009 [AHX62163.1]; B224_3394 [AHX61739.1]; B224_5242 [AHX63027.1]; B224_5891 [AHX63492.1]; B224_3313 (fragment) [AHX61676.1]
GT2+GTnc (1): B224_1392 [AHX60273.1]
GT4 (2): B224_4680 [AHX62636.1]; B224_5696 [AHX63355.1]
GT5 (1): B224_0229 (fragment) [AHX59440.1]
GT9 (3): B224_5241 [AHX63026.1]; B224_5298 [AHX63069.1]; B224_5244 [AHX63028.1]
GT19 (1): B224_4047 (fragment) [AHX62187.1]
GT28 (1): B224_0094 [AHX59349.1]
GT30 (1): B224_5239 [AHX63025.1]
GT35 (1): B224_2054 [AHX60755.1]
GT51 (4): B224_0905 [AHX59921.1]; B224_0501 [AHX59637.1]; B224_2125 [AHX60805.1]; B224_1422 [AHX60297.1]
GT104 (1): B224_0950 [AHX59952.1]
GT107+GT107 (1): B224_3402 [AHX61747.1]
GT119 (2): B224_0093 [AHX59348.1]; B224_0991 [AHX59980.1]
GT121 (1): B224_5698 [AHX63356.1]
GTnc (2): B224_3393 [AHX61738.1]; B224_4011 [AHX62165.1]
CE9 (1): B224_3659 [AHX61916.1]
CE11 (1): B224_0102 (fragment) [AHX59355.1]
AA10+CBM73 (1): B224_5919 [AHX63512.1]
CBM5 (1): B224_1240 [AHX60169.1]
CBM34+GH13 (1): B224_5175 [AHX62984.1]
CBM41+CBM48+GH13 (1): B224_5876 (fragment) [AHX63484.1]
CBM48+GH13 (2): B224_5827 [AHX63448.1]; B224_5824 [AHX63447.1]
CBM50 (2): B224_5483 [AHX63196.1]; B224_4391 [AHX62432.1]
CBM50+CBM50 (1): B224_0415 [AHX59572.1]
CBM73+GH18+CBM5 (1): B224_0671 [AHX59757.1]
CBMnc (1): B224_5308 [AHX63076.1]